Acetyl-CoA biosynthesis in Hallella colorans

Class: Metabolic intermediate biosynthesis. Proteins placed by automatic annotation (unreviewed entries).

Sub-pathway: acetyl-CoA from acetate
Step 1 of 2: acetate kinase (EC 2.7.2.1). Genes: ackA (C7379_10870, A0A2U0UB61)
  acetate + ATP = acetyl phosphate + ADP [RHEA:11352]
